# DNA damage response > DNA damage sensing and signalling > DNA double-strand break response kinase (ATM)

Organism: Oryza brachyantha
Source: MapMan bin assignment (PLAZA 5.0)

Genes assigned to this bin (1):
- OB01G10430

Identifier: 14.1.1
Parent bin: DNA damage response > DNA damage sensing and signalling
